2-deoxy-D-ribose 1-phosphate degradation in Microbacterium telephonicum

Class: Carbohydrate degradation. Proteins placed by automatic annotation (unreviewed entries).

Sub-pathway: D-glyceraldehyde 3-phosphate and acetaldehyde from 2-deoxy-alpha-D-ribose 1-phosphate
Step 2 of 2: deoxyribose-phosphate aldolase (EC 4.1.2.4). Genes: deoC (C7474_2121, A0A498C4U2)
  2-deoxy-D-ribose 5-phosphate = D-glyceraldehyde 3-phosphate + acetaldehyde [RHEA:12821]
